Steroid degradation - Hydrocarboniclastica marina
KEGG pathway hmi00984
Organism: Hydrocarboniclastica marina (Prokaryotes > Bacteria > other Gammaproteobacteria > Hydrocarboniclastica)
Genes are placed on KEGG's reference pathway by orthology. The organism may not use every step.
Class: Metabolism > Xenobiotics biodegradation and metabolism

Reactions
3-[(3aS,4S,5R,7aS)-5-Hydroxy-7a-methyl-1-oxooctahydro-1H-inden-4-yl]-3-oxopropanoyl-CoA => Acetyl-CoA + (3aS,4S,5R,7aS)-5-Hydroxy-7a-methyl-1-oxooctahydro-1H-indene-4-carboxyl-CoA. 3-[(3aS,4S,5R,7aS)-5-Hydroxy-7a-methyl-1-oxooctahydro-1H-inden-4-yl]-3-oxopropanoyl-CoA + CoA <=> (3aS,4S,5R,7aS)-5-Hydroxy-7a-methyl-1-oxooctahydro-1H-indene-4-carboxyl-CoA + Acetyl-CoA (R13479, EC 2.3.1.16). Catalysed by acetyl-CoA acyltransferase: soil367_02450, soil367_07320, soil367_08150.
9-Carboxy-6-methyl-3,7-dioxononanoyl-CoA => Acetyl-CoA + 7-Carboxy-4-methyl-5-oxoheptanoyl-CoA. 9-Carboxy-6-methyl-3,7-dioxononanoyl-CoA + CoA <=> 7-Carboxy-4-methyl-5-oxoheptanoyl-CoA + Acetyl-CoA (R13483, EC 2.3.1.16). Catalysed by acetyl-CoA acyltransferase: soil367_02450, soil367_07320, soil367_08150.
(25R)-3-Oxocholest-4-en-26-oyl-CoA <=> (25S)-3-Oxocholest-4-en-26-oyl-CoA (R13462, EC 5.1.99.4). Catalysed by alpha-methylacyl-CoA racemase: soil367_11030.
3,24-Dioxocholest-4-en-26-oyl-CoA => Propanoyl-CoA + 3-Oxochol-4-en-24-oyl-CoA. 3,24-Dioxocholest-4-en-26-oyl-CoA + CoA <=> 3-Oxochol-4-en-24-oyl-CoA + Propanoyl-CoA (R13467, EC 2.3.1.16). Catalysed by acetyl-CoA acyltransferase: soil367_02450, soil367_07320, soil367_08150.
3,22-Dioxochol-4-en-24-oyl-CoA => Acetyl-CoA + 3-Oxopregnene-20-carboxyl-CoA. 3,22-Dioxochol-4-en-24-oyl-CoA + CoA <=> 3-Oxopregnene-20-carboxyl-CoA + Acetyl-CoA (R13471, EC 2.3.1.16). Catalysed by acetyl-CoA acyltransferase: soil367_02450, soil367_07320, soil367_08150.
